Organism: Allosphingosinicella flava. Proteins placed by automatic annotation (unreviewed entries).

Sub-pathway: N-formimidoyl-L-glutamate from L-histidine
Step 1 of 3: histidine ammonia-lyase (EC 4.3.1.3). Genes: hutH (IC614_10645, A0A7T2GJ22)
  L-histidine = trans-urocanate + NH4(+) [RHEA:21232]
Step 2 of 3: urocanate hydratase (EC 4.2.1.49). Genes: hutU (IC614_10640, A0A7T2GJ21)
  4-imidazolone-5-propanoate = trans-urocanate + H2O [RHEA:13101]
Step 3 of 3: imidazolonepropionase (EC 3.5.2.7). Genes: hutI (IC614_10635, A0A7T2GJQ6)
  4-imidazolone-5-propanoate + H2O = N-formimidoyl-L-glutamate [RHEA:23660]

Pathway: L-histidine degradation into L-glutamate (amino-acid degradation) in Allosphingosinicella flava.
